Organism: Penicillium coprophilum. Proteins placed by automatic annotation (unreviewed entries).

Member: 2-methoxy-6-polyprenyl-1,4-benzoquinol methylase (EC 2.1.1.201). Genes: COQ5 (PENCOP_c001G04556, A0A1V6V616)
  a 2-methoxy-6-(all-trans-polyprenyl)benzene-1,4-diol + S-adenosyl-L-methionine = a 5-methoxy-2-methyl-3-(all-trans-polyprenyl)benzene-1,4-diol + S-adenosyl-L-homocysteine + H(+) [RHEA:28286]
Member: 3-demethylubiquinol 3-O-methyltransferase (EC 2.1.1.64); polyprenyldihydroxybenzoate methyltransferase (EC 2.1.1.114). Genes: COQ3 (PENCOP_c001G02400, A0A1V6V6S3)
  a 3-demethylubiquinol + S-adenosyl-L-methionine = a ubiquinol + S-adenosyl-L-homocysteine + H(+) [RHEA:44380]
  a 3-demethylubiquinone + S-adenosyl-L-methionine = a ubiquinone + S-adenosyl-L-homocysteine [RHEA:81215]
  a 3,4-dihydroxy-5-(all-trans-polyprenyl)benzoate + S-adenosyl-L-methionine = a 4-hydroxy-3-methoxy-5-(all-trans-polyprenyl)benzoate + S-adenosyl-L-homocysteine + H(+) [RHEA:44452]
Member: 4-hydroxybenzoate polyprenyltransferase (EC 2.5.1.39). Genes: PENCOP_c012G00893 (A0A1V6UC78)
  an all-trans-polyprenyl diphosphate + 4-hydroxybenzoate = a 4-hydroxy-3-(all-trans-polyprenyl)benzoate + diphosphate [RHEA:44504]
Member: 3-demethoxyubiquinol 3-hydroxylase (EC 1.14.99.60). Genes: COQ7 (PENCOP_c010G02822, A0A1V6UFD4)
  a 5-methoxy-2-methyl-3-(all-trans-polyprenyl)benzene-1,4-diol + AH2 + O2 = a 3-demethylubiquinol + A + H2O [RHEA:50908]
Member: 4-hydroxy-3-methoxy-5-polyprenylbenzoate decarboxylase (EC 4.1.1.130). Genes: COQ4 (PENCOP_c010G04370, A0A1V6UFI8)
  a 4-hydroxy-3-methoxy-5-(all-trans-polyprenyl)benzoate + H(+) = a 2-methoxy-6-(all-trans-polyprenyl)phenol + CO2 [RHEA:81179]
Member: 4-hydroxy-3-polyprenylbenzoate 5-hydroxylase (EC 1.14.15.45); 2-methoxy-6-polyprenylphenol 4-hydroxylase (EC 1.14.15.46). Genes: COQ6 (PENCOP_c003G07624, A0A1V6UZ84)
  a 4-hydroxy-3-(all-trans-polyprenyl)benzoate + 2 reduced [2Fe-2S]-[ferredoxin] + O2 + 2 H(+) = a 3,4-dihydroxy-5-(all-trans-polyprenyl)benzoate + 2 oxidized [2Fe-2S]-[ferredoxin] + H2O [RHEA:81195]
  a 2-methoxy-6-(all-trans-polyprenyl)phenol + 2 reduced [2Fe-2S]-[ferredoxin] + O2 + 2 H(+) = a 2-methoxy-6-(all-trans-polyprenyl)benzene-1,4-diol + 2 oxidized [2Fe-2S]-[ferredoxin] + H2O [RHEA:81183]
Other members. Genes: PENCOP_c003G04408 (A0A1V6UY25)

Pathway: ubiquinone biosynthesis (cofactor biosynthesis) in Penicillium coprophilum.
